D-tagatose 6-phosphate degradation in Mediterraneibacter torques

Class: Carbohydrate metabolism. Proteins placed by automatic annotation (unreviewed entries).

Sub-pathway: D-glyceraldehyde 3-phosphate and glycerone phosphate from D-tagatose 6-phosphate
Step 1 of 2: tagatose-6-phosphate kinase (EC 2.7.1.144). Genes: lacC_1 (RTSSTS7063_00787, A0A564SZR6), lacC_2 (RTSSTS7063_02786, A0A564UPR6)
  D-tagatofuranose 6-phosphate + ATP = D-tagatofuranose 1,6-bisphosphate + ADP + H(+) [RHEA:12420]
